Chloroalkane and chloroalkene degradation in unclassified Lachnoclostridium (metagenomic species pangenome msp_0770)
Subsystem of Gut microbiome atlas model msp_0770, a genome-scale metabolic model of unclassified Lachnoclostridium (metagenomic species pangenome msp_0770). It holds 5 reactions.
The model file names no subsystems; reactions are grouped by the subsystem or pathway that their identifiers have in BiGG, VMH, KEGG or MetaCyc, so a group may be only a fragment of its pathway.

1. 1,2-Dichloroethane halidohydrolase (rxn03596), EC 3.8.1.5
   H2O + Dutch liquid <=> H+ + Cl- + 2-Chloroethanol  (cytosol)

2. trans-1,3-Dichloropropene chlorohydrolase (rxn03668), EC 3.8.1.5
   H2O + trans-1,3-Dichloropropene <=> H+ + Cl- + trans-3-Chloro-2-propene-1-ol  (cytosol)

3. cis-1,3-Dichloropropene chlorohydrolase (rxn03669), EC 3.8.1.5
   H2O + cis-1,3-Dichloropropene <=> H+ + Cl- + cis-3-Chloro-2-propene-1-ol  (cytosol)

4. cis-3-Chloro-2-propene-1-ol:NAD+ oxidoreductase (rxn14089), EC 1.1.1.1
   NAD + cis-3-Chloro-2-propene-1-ol <=> NADH + H+ + cis-3-Chloroallyl aldehyde  (cytosol)

5. trans-3-Chloro-2-propene-1-ol:NAD+ oxidoreductase (rxn14054), EC 1.1.1.1
   NAD + trans-3-Chloro-2-propene-1-ol <=> NADH + H+ + 3-Chloroallyl aldehyde  (cytosol)